Organism: Pediococcus argentinicus. Proteins placed by automatic annotation (unreviewed entries).

Sub-pathway: L-leucine from 3-methyl-2-oxobutanoate
Step 4 of 4: branched-chain-amino-acid transaminase (EC 2.6.1.42). Genes: IV88_GL001728 (A0A0R2NI65)
  L-leucine + 2-oxoglutarate = 4-methyl-2-oxopentanoate + L-glutamate [RHEA:18321]
  L-valine + 2-oxoglutarate = 3-methyl-2-oxobutanoate + L-glutamate [RHEA:24813]
  L-isoleucine + 2-oxoglutarate = (S)-3-methyl-2-oxopentanoate + L-glutamate [RHEA:24801]

Pathway: L-leucine biosynthesis (amino-acid biosynthesis) in Pediococcus argentinicus.
